(R,R)-butane-2,3-diol biosynthesis in Fusarium globosum

Class: Polyol metabolism. Proteins placed by automatic annotation (unreviewed entries).

Sub-pathway: (R,R)-butane-2,3-diol from pyruvate
Step 2 of 3: acetolactate decarboxylase (EC 4.1.1.5). Genes: FGLOB1_452 (A0A8H6DL60)
  (2S)-2-acetolactate + H(+) = (R)-acetoin + CO2 [RHEA:21580]
